Pyruvate fermentation in Bacillus coahuilensis p1.1.43

Class: Fermentation. Proteins placed by automatic annotation (unreviewed entries).

Sub-pathway: formate from pyruvate
Step 1 of 1: formate C-acetyltransferase (EC 2.3.1.54). Genes: Q75_01365 (A0A147KC58)
  formate + acetyl-CoA = pyruvate + CoA [RHEA:11844]
